# Folate biosynthesis - Lentisphaera profundi
KEGG pathway lpro00790
Organism: Lentisphaera profundi (Prokaryotes > Bacteria > Lentisphaerota > Lentisphaera)
The steps and any description are KEGG's general ones. This genome's genes are matched to them by orthology.
Only part of this genome's gene assignments is listed here.
Class: Metabolism > Metabolism of cofactors and vitamins

[Tetrahydrofolate biosynthesis, GTP => THF (module M00126, complete in this genome)]
1. GTP => Formamidopyrimidine nucleoside triphosphate. GTP + H2O <=> Formamidopyrimidine nucleoside triphosphate (R00428, EC 3.5.4.16). Catalysed by GTP cyclohydrolase IA: folE (PQO03_03820), folE (PQO03_14220).
2. Formamidopyrimidine nucleoside triphosphate => 2,5-Diaminopyrimidine nucleoside triphosphate. Formamidopyrimidine nucleoside triphosphate + H2O <=> 2,5-Diaminopyrimidine nucleoside triphosphate + Formate (R05046, EC 3.5.4.16). Catalysed by GTP cyclohydrolase IA: folE.
3. 2,5-Diaminopyrimidine nucleoside triphosphate <=> 2,5-Diamino-6-(5'-triphosphoryl-3',4'-trihydroxy-2'-oxopentyl)-amino-4-oxopyrimidine (R05048, EC 3.5.4.16). Catalysed by GTP cyclohydrolase IA: folE.
4. 2,5-Diamino-6-(5'-triphosphoryl-3',4'-trihydroxy-2'-oxopentyl)-amino-4-oxopyrimidine => 7,8-Dihydroneopterin 3'-triphosphate. 7,8-Dihydroneopterin 3'-triphosphate + H2O <=> 2,5-Diamino-6-(5'-triphosphoryl-3',4'-trihydroxy-2'-oxopentyl)-amino-4-oxopyrimidine (R04639, EC 3.5.4.16). Catalysed by GTP cyclohydrolase IA: folE.
5. 7,8-Dihydroneopterin 3'-triphosphate => Dihydroneopterin phosphate. Reaction R04638.
6. Dihydroneopterin phosphate => 7,8-Dihydroneopterin. Reaction R04621.
  Alternative to steps 5-6: 7,8-Dihydroneopterin 3'-triphosphate => 7,8-Dihydroneopterin. 7,8-Dihydroneopterin 3'-triphosphate + 3 H2O <=> 7,8-Dihydroneopterin + 3 Orthophosphate (R04620, EC 3.1.3.1). Catalysed by alkaline phosphatase D: PQO03_07455, PQO03_10775, PQO03_11320, PQO03_15860, PQO03_16120, PQO03_16395.
7. 7,8-Dihydroneopterin => 6-(Hydroxymethyl)-7,8-dihydropterin. 7,8-Dihydroneopterin <=> Glycolaldehyde + 6-(Hydroxymethyl)-7,8-dihydropterin (R03504, EC 4.1.2.25). Catalysed by 7,8-dihydroneopterin aldolase/epimerase/oxygenase: folB (PQO03_08900).
8. 6-(Hydroxymethyl)-7,8-dihydropterin => 6-Hydroxymethyl-7,8-dihydropterin diphosphate. ATP + 6-(Hydroxymethyl)-7,8-dihydropterin <=> AMP + 6-Hydroxymethyl-7,8-dihydropterin diphosphate (R03503, EC 2.7.6.3). Catalysed by 2-amino-4-hydroxy-6-hydroxymethyldihydropteridine diphosphokinase: folK (PQO03_01140), folK (PQO03_08895).
9. From the product of step 7: 6-(Hydroxymethyl)-7,8-dihydropterin => Dihydropteroate. 6-(Hydroxymethyl)-7,8-dihydropterin + 4-Aminobenzoate <=> Dihydropteroate + H2O (R03066, EC 2.5.1.15). Catalysed by dihydropteroate synthase: folP (PQO03_04720).
10. From the product of step 8: 6-Hydroxymethyl-7,8-dihydropterin diphosphate => Dihydropteroate. 6-Hydroxymethyl-7,8-dihydropterin diphosphate + 4-Aminobenzoate <=> Diphosphate + Dihydropteroate (R03067, EC 2.5.1.15). Catalysed by dihydropteroate synthase: folP.
11. Dihydropteroate => Dihydrofolate. ATP + Dihydropteroate + L-Glutamate <=> ADP + Orthophosphate + Dihydrofolate (R02237, EC 6.3.2.12, 6.3.2.17). Catalysed by dihydrofolate synthase / folylpolyglutamate synthase: PQO03_07925.
12. Dihydrofolate <=> Tetrahydrofolate. Tetrahydrofolate + NAD+ <=> Dihydrofolate + NADH + H+ (R00936, EC 1.5.1.3). Catalysed by dihydrofolate reductase: PQO03_01810, PQO03_10740. Alternatively: Tetrahydrofolate + NADP+ <=> Dihydrofolate + NADPH + H+ (R00939, EC 1.5.1.3). Catalysed by dihydrofolate reductase: PQO03_01810, PQO03_10740.

[PreQ1 biosynthesis, GTP => 7-Aminomethyl-7-deazaguanine (module M00988, complete in this genome)]
1. GTP => Formamidopyrimidine nucleoside triphosphate. Reaction R00428 (folE), as in step 1 of module M00126.
2. Formamidopyrimidine nucleoside triphosphate => 2,5-Diaminopyrimidine nucleoside triphosphate. Reaction R05046 (folE), as in step 2 of module M00126.
3. 2,5-Diaminopyrimidine nucleoside triphosphate => 2,5-Diamino-6-(5'-triphosphoryl-3',4'-trihydroxy-2'-oxopentyl)-amino-4-oxopyrimidine. Reaction R05048 (folE), as in step 3 of module M00126.
4. 2,5-Diamino-6-(5'-triphosphoryl-3',4'-trihydroxy-2'-oxopentyl)-amino-4-oxopyrimidine => 7,8-Dihydroneopterin 3'-triphosphate. Reaction R04639 (folE), as in step 4 of module M00126.
5. 7,8-Dihydroneopterin 3'-triphosphate => 6-Carboxy-5,6,7,8-tetrahydropterin. Reaction R09959.
6. 6-Carboxy-5,6,7,8-tetrahydropterin => 7-Carboxy-7-carbaguanine. 6-Carboxy-5,6,7,8-tetrahydropterin <=> 7-Carboxy-7-carbaguanine + Ammonia (R10002, EC 4.3.99.3). Catalysed by 7-carboxy-7-deazaguanine synthase: PQO03_06850.
7. 7-Carboxy-7-carbaguanine => 7-Cyano-7-carbaguanine. 2 ATP + Ammonia + 7-Carboxy-7-carbaguanine <=> 2 AMP + 2 Diphosphate + 7-Cyano-7-carbaguanine (R09978, EC 6.3.4.20). Catalysed by 7-cyano-7-deazaguanine synthase: queC (PQO03_19470).
8. 7-Cyano-7-carbaguanine => 7-Aminomethyl-7-carbaguanine. 7-Aminomethyl-7-carbaguanine + 2 NADP+ <=> 7-Cyano-7-carbaguanine + 2 NADPH + 2 H+ (R07605, EC 1.7.1.13). Catalysed by 7-cyano-7-deazaguanine reductase: queF (PQO03_02285).

[Molybdenum cofactor biosynthesis, GTP => molybdenum cofactor (module M00880, partly present)]
1. GTP => (8S)-3',8-Cyclo-7,8-dihydroguanosine 5'-triphosphate. GTP + S-Adenosyl-L-methionine + Reduced acceptor <=> (8S)-3',8-Cyclo-7,8-dihydroguanosine 5'-triphosphate + 5'-Deoxyadenosine + L-Methionine + Acceptor (R09394, EC 4.1.99.22). Catalysed by GTP 3',8-cyclase: moaA (PQO03_11105).
2. (8S)-3',8-Cyclo-7,8-dihydroguanosine 5'-triphosphate => Precursor Z. (8S)-3',8-Cyclo-7,8-dihydroguanosine 5'-triphosphate + H2O <=> Precursor Z + Diphosphate (R11372, EC 4.6.1.17). Catalysed by cyclic pyranopterin monophosphate synthase: moaC (PQO03_09725).
3. Precursor Z => Molybdopterin. Precursor Z + 2 Thiocarboxy-[sulfur-carrier protein] <=> Molybdopterin + 2 Sulfur-carrier protein (R09395, EC 2.8.1.12). Catalysed by molybdopterin synthase catalytic subunit: PQO03_09720.
4. Molybdopterin => Adenylated molybdopterin. Reaction R09726.
5. Adenylated molybdopterin => Molybdoenzyme molybdenum cofactor. Adenylated molybdopterin + Molybdate <=> Molybdoenzyme molybdenum cofactor + AMP + H2O (R09735, EC 2.10.1.1). Catalysed by molybdopterin molybdotransferase: PQO03_11100.

[Further reactions]
  GTP => 2,5-Diamino-6-(5-phospho-D-ribosylamino)pyrimidin-4(3H)-one. GTP + 4 H2O <=> Formate + 2,5-Diamino-6-(5-phospho-D-ribosylamino)pyrimidin-4(3H)-one + 2 Orthophosphate (R00425, EC 3.5.4.25). Catalysed by 3,4-dihydroxy 2-butanone 4-phosphate synthase / GTP cyclohydrolase II: PQO03_03405, PQO03_03410, ribB (PQO03_10620).
  7,8-Dihydroneopterin => 7,8-Dihydroxanthopterin. 7,8-Dihydroneopterin + Oxygen <=> 7,8-Dihydroxanthopterin + Formate + Glycolaldehyde (R11037, EC 1.13.11.81). Catalysed by 7,8-dihydroneopterin aldolase/epimerase/oxygenase: folB.
  7,8-Dihydroneopterin <=> 7,8-Dihydromonapterin (R11073, EC 5.1.99.8). Catalysed by 7,8-dihydroneopterin aldolase/epimerase/oxygenase: folB.
  Dihydrofolate <=> Folate. Dihydrofolate + NAD+ <=> Folate + NADH + H+ (R02235, EC 1.5.1.3). Catalysed by dihydrofolate reductase: PQO03_01810, PQO03_10740.
  Folate => Tetrahydrofolate. Tetrahydrofolate + 2 NAD+ <=> Folate + 2 NADH + 2 H+ (R00937, EC 1.5.1.3). Catalysed by dihydrofolate reductase: PQO03_01810, PQO03_10740.
  Tetrahydrofolate <=> THF-L-glutamate. ATP + Tetrahydrofolate + L-Glutamate <=> ADP + Orthophosphate + THF-L-glutamate (R00942, EC 6.3.2.17). Catalysed by dihydrofolate synthase / folylpolyglutamate synthase: PQO03_07925.
  Folate => Tetrahydrofolate. Tetrahydrofolate + 2 NADP+ <=> Folate + 2 NADPH + 2 H+ (R00940, EC 1.5.1.3). Catalysed by dihydrofolate reductase: PQO03_01810, PQO03_10740.
  Dihydrofolate <=> Folate. Dihydrofolate + NADP+ <=> Folate + NADPH + H+ (R02236, EC 1.5.1.3). Catalysed by dihydrofolate reductase: PQO03_01810, PQO03_10740.
  4a-Hydroxytetrahydrobiopterin => Dihydrobiopterin. 4a-Hydroxytetrahydrobiopterin <=> Dihydrobiopterin + H2O (R04734, EC 4.2.1.96). Catalysed by 4a-hydroxytetrahydrobiopterin dehydratase: PQO03_20660.
  7,8-Dihydrobiopterin => Tetrahydrobiopterin. Tetrahydrobiopterin + NADP+ <=> 7,8-Dihydrobiopterin + NADPH + H+ (R11765, EC 1.5.1.3). Catalysed by dihydrofolate reductase: PQO03_01810, PQO03_10740.
  Molybdoenzyme molybdenum cofactor => Guanylyl molybdenum cofactor. Molybdoenzyme molybdenum cofactor + GTP <=> Guanylyl molybdenum cofactor + Diphosphate (R11581, EC 2.7.7.77). Catalysed by molybdenum cofactor guanylyltransferase: PQO03_09710.
  Chorismate => 4-Amino-4-deoxychorismate. Chorismate + L-Glutamine <=> 4-Amino-4-deoxychorismate + L-Glutamate (R01716, EC 2.6.1.85). Catalysed by para-aminobenzoate synthetase / 4-amino-4-deoxychorismate lyase: pabB (PQO03_16640).
  4-Amino-4-deoxychorismate => 4-Aminobenzoate. 4-Amino-4-deoxychorismate <=> 4-Aminobenzoate + Pyruvate (R05553, EC 4.1.3.38). Catalysed by para-aminobenzoate synthetase / 4-amino-4-deoxychorismate lyase: pabB.
  THF-polyglutamate <=> THF-polyglutamate. ATP + THF-polyglutamate(n) + L-Glutamate <=> ADP + Orthophosphate + THF-polyglutamate(n+1) (R04241, EC 6.3.2.17). Catalysed by dihydrofolate synthase / folylpolyglutamate synthase: PQO03_07925.

[Modules complete in this genome]
  Tetrahydrofolate biosynthesis, GTP => THF (M00126)
  PreQ1 biosynthesis, GTP => 7-Aminomethyl-7-deazaguanine (M00988)
